A KEGG organism pathway
Organism: Oryzias melastigma (Indian medaka) (Eukaryotes > Animals > Fishes > other Teleostei)
Projected from a reference pathway through KEGG orthologs, so not all of it need apply to this organism.

[Reactions]
* Sulfate <=> Adenylyl sulfate. ATP + Sulfate <=> Diphosphate + Adenylyl sulfate (R00529, EC 2.7.7.4). Catalysed by 3'-phosphoadenosine 5'-phosphosulfate synthase: papss1 (112157254), 112162088.
* Adenylyl sulfate => 3'-Phosphoadenylyl sulfate. ATP + Adenylyl sulfate <=> ADP + 3'-Phosphoadenylyl sulfate (R00509, EC 2.7.1.25). Catalysed by 3'-phosphoadenosine 5'-phosphosulfate synthase: papss1, 112162088.
* 3'-Phosphoadenylyl sulfate => Adenylyl sulfate. 3'-Phosphoadenylyl sulfate + H2O <=> Adenylyl sulfate + Orthophosphate (R00508, EC 3.1.3.7). Catalysed by 3'(2'), 5'-bisphosphate nucleotidase: bpnt1 (112157716); Golgi-resident PAP phosphatase: bpnt2 (112147134).
* Sulfite => Sulfate. Sulfite + Oxygen + H2O <=> Sulfate + Hydrogen peroxide (R00533, EC 1.8.3.1). Catalysed by sulfite oxidase: suox (112144893).
* Hydrogen sulfide => S-Sulfanylglutathione. Hydrogen sulfide + Glutathione + Quinone <=> S-Sulfanylglutathione + Hydroquinone (R11929, EC 1.8.5.8). Catalysed by eukaryotic sulfide quinone oxidoreductase: sqor (112152270).
* S-Sulfanylglutathione => Sulfite. S-Sulfanylglutathione + Oxygen + H2O <=> Glutathione + Sulfite (R08678, EC 1.13.11.18). Catalysed by sulfur dioxygenase: ethe1 (112144074).
* Methanethiol => Hydrogen sulfide. Methanethiol + Oxygen + H2O <=> Hydrogen sulfide + Formaldehyde + Hydrogen peroxide (R01851, EC 1.8.3.4). Catalysed by methanethiol oxidase: selenbp1 (112136595).
* Thiosulfate => Sulfite. Thiosulfate + Cyanide ion <=> Sulfite + Thiocyanate (R01931, EC 2.8.1.1). Catalysed by thiosulfate/3-mercaptopyruvate sulfurtransferase: 112137130, 112146660, 112146661.

The pathway described above: Sulfur metabolism - Oryzias melastigma (Indian medaka)
KEGG pathway oml00920
Class: Metabolism > Energy metabolism
